Organism: Elusimicrobiota bacterium, genome GCA_023213235.1 (Other_Bacteria); 29 of 67 orthologous groups of one pathway present.

- DusA, tRNA-dihydrouridine synthase (COG0042; EC 1.3.1.91): M0D55_00445 (UPT74273.1, 333 aa)
- MiaA, tRNA A37 N6-isopentenylltransferase MiaA (COG0324; EC 2.5.1.75): M0D55_13610 (UPT72941.1, 165 aa)
- MiaB, tRNA A37 methylthiotransferase MiaB (COG0621; EC 2.8.4.3): M0D55_13600 (UPT72939.1, 424 aa), M0D55_17275 (UPT73589.1, 438 aa)
- TsaB, tRNA A37 threonylcarbamoyladenosine modification protein TsaB (COG1214): M0D55_16990 (UPT73539.1, 190 aa)
- TsaC, tRNA A37 threonylcarbamoyladenosine synthetase subunit TsaC/SUA5/YrdC (COG0009; EC 2.7.7.87): M0D55_03925 (UPT74871.1, 324 aa)
- TsaD, tRNA A37 threonylcarbamoyltransferase TsaD (COG0533; EC 2.3.1.234): M0D55_14370 (UPT76123.1, 186 aa)
- TsaE, tRNA A37 threonylcarbamoyladenosine biosynthesis protein TsaE (COG0802): M0D55_16995 (UPT73540.1, 147 aa)
- MnmA, tRNA U34 2-thiouridine synthase MnmA/TrmU, contains the PP-loop ATPase domain (COG0482; EC 2.8.1.13): M0D55_14835 (UPT76130.1, 344 aa)
- MnmE, tRNA U34 5-carboxymethylaminomethyl modifying GTPase MnmE/TrmE (COG0486): M0D55_11200 (UPT72533.1, 243 aa), M0D55_11205 (UPT72534.1, 61 aa)
- MnmG, tRNA U34 5-carboxymethylaminomethyl modifying enzyme MnmG/GidA (COG0445): M0D55_11225 (UPT72537.1, 579 aa)
- PcnB, tRNA nucleotidyltransferase/poly(A) polymerase (COG0617; EC 2.7.7.72): M0D55_13335 (UPT72891.1, 389 aa), M0D55_14430 (UPT73082.1, 366 aa)
- QueA, S-adenosylmethionine:tRNA-ribosyltransferase-isomerase (queuine synthetase) (COG0809; EC 2.4.99.17): M0D55_10190 (UPT76086.1, 192 aa), M0D55_10200 (UPT75998.1, 52 aa)
- QueC, 7-cyano-7-deazaguanine synthase (queuosine biosynthesis) (COG0603; EC 6.3.4.20): M0D55_08990 (UPT75784.1, 226 aa)
- QueE, 7-carboxy-7-deazaguanine synthase NrdG/QueE (COG0602; EC:4.3.99.3): M0D55_18700 (UPT73847.1, 239 aa)
- QueFC, NADPH-dependent 7-cyano-7-deazaguanine reductase QueF, C-terminal domain (COG0780; EC 1.7.1.13): M0D55_06470 (UPT75334.1, 138 aa)
- QueG, Epoxyqueuosine reductase QueG (queuosine biosynthesis) (COG1600; EC 1.17.99.6): M0D55_14565 (UPT76126.1, 319 aa)
- Gcd14, tRNA A58 N-methylase Trm61 (COG2519; EC 2.1.1.220): M0D55_03865 (UPT74861.1, 269 aa)
- SpoU, tRNA G18 (ribose-2'-O)-methylase SpoU (COG0566; EC 2.1.1.34): M0D55_16515 (UPT73454.1, 315 aa)
- TadA, tRNA(Arg) A34 adenosine deaminase TadA (COG0590; EC 3.5.4.33): M0D55_01145 (UPT74384.1, 146 aa)
- Tgt, Queuine/archaeosine tRNA-ribosyltransferase (COG0343; EC 2.4.2.29): M0D55_10180 (UPT75996.1, 278 aa), M0D55_10185 (UPT75997.1, 126 aa)
- TilS, tRNA(Ile)-lysidine synthase TilS/MesJ or tRNA-C32 2-thiocytidine synthase TtcA (COG0037; EC 6.3.4.19;EC 2.8.1.-): M0D55_14625 (UPT73118.1, 244 aa)
- TrmA, tRNA/tmRNA/rRNA uracil-C5-methylase, TrmA/RlmC/RlmD family (COG2265; EC 2.1.1.35;EC 2.1.1.189;EC 2.1.1.190): M0D55_06445 (UPT75329.1, 468 aa), M0D55_17720 (UPT73669.1, 86 aa)
- TrmJ, tRNA-C32,U32 (ribose-2'-O)-methylase TrmJ or a related methyltransferase (COG0565; EC 2.1.1.200): M0D55_03225 (UPT74749.1, 218 aa)
- CmoM, tRNA-U34 5-carboxymethoxyuridine methylase CmoM (COG2227; EC:2.1.1.-): M0D55_03780 (UPT74846.1, 95 aa), M0D55_05220 (UPT75115.1, 391 aa), M0D55_06080 (UPT75268.1, 206 aa), M0D55_06675 (UPT75367.1, 232 aa), M0D55_06875 (UPT75406.1, 228 aa), M0D55_06935 (UPT75418.1, 307 aa), M0D55_09835 (UPT75932.1, 320 aa), M0D55_12130 (UPT72687.1, 256 aa), M0D55_15510 (UPT73277.1, 162 aa), M0D55_16205 (UPT73399.1, 156 aa), M0D55_17865 (UPT73693.1, 340 aa), M0D55_19520 (UPT73991.1, 190 aa), M0D55_20065 (UPT74086.1, 217 aa), M0D55_20120 (UPT74095.1, 208 aa)
- TrmL, tRNA(Leu) C34 or U34 (ribose-2'-O)-methylase TrmL, contains SPOUT domain (COG0219; EC 2.1.1.207): M0D55_01005 (UPT74356.1, 153 aa)
- TrmO, tRNA (Thr-GGU) A37 N6-methylase (COG1720; EC 2.1.1.-): M0D55_17690 (UPT73665.1, 251 aa)
- TrmR, tRNA 5-hydroxyU34 O-methylase TrmR/YrrM (COG4122; EC 2.1.1.-): M0D55_01900 (UPT74518.1, 224 aa)
- Trm14, tRNA-G6 N2-methylase Trm14 (COG0116; EC 2.1.1.256): M0D55_00890 (UPT74337.1, 362 aa)
- TruB, tRNA-U55 pseudouridine synthase TruB (COG0130; EC 5.4.99.25): M0D55_10945 (UPT72491.1, 240 aa)
Not found in this genome: MiaE (COG4445), TcdA (COG1179), Bud32 (COG3642), Pcc1 (COG2892), Trm11 (COG1041), TrmB (COG0220), TrmD (COG0336), MnmC (COG4121), QueD (COG0720), CCA1 (COG1746), Cgi121 (COG1617), Pus10 (COG1258), SEN2 (COG1676), SelU (COG2603), Tan1 (COG1818), RluF (COG1187), Thg1 (COG4021), TiaS (COG1571), TmcA (COG1444), TmcAL (COG1323), Trl1 (COG5324), Trm4 (COG0144), Trm5 (COG2520), Trm7 (COG0293), TrmFO (COG1206), Dcm (COG0270), CmoB (COG0500), TapT (COG1187), TrmK (COG2384), TrmN6 (COG4123), TrmY (COG1901), Trm1 (COG1867), Trm10 (COG2419), TruA (COG0101), TruD (COG0585), Tyw1 (COG0731), Tyw3 (COG1590),  (COG2117)

Pathway or system: tRNA modification.
